Transport, Outer Membrane in Sphingomonas pruni NBRC 15498
Subsystem of EMBL GEMs Sphingomonas pruni NBRC 15498, a genome-scale metabolic model of Sphingomonas pruni NBRC 15498. It holds 17 reactions and 10 genes.
The model file names no subsystems; reactions are grouped by the subsystem or pathway that their identifiers have in BiGG, VMH, KEGG or MetaCyc, so a group may be only a fragment of its pathway.

- 3-Methylbutanoic acid [extracellular space] <-> 3-Methylbutanoic acid [periplasm]. 3-methylbutanoic acid transport via diffusion (extracellular to periplasm), encoded by WP_066592821.1.
- 4-Hydroxybenzoate [extracellular space] <-> 4-Hydroxybenzoate [periplasm]. 4-Hydroxybenzoate transport (extracellular), encoded by WP_066592821.1.
- Arsenate [extracellular space] <-> Arsenate [periplasm]. Arsenate transporter (extracellular to periplasm), encoded by WP_066592821.1.
- Benzoate [extracellular space] <-> Benzoate [periplasm]. Benzoate transport via diffusion (extracellular to periplasm), encoded by WP_066592821.1.
- Coniferol [extracellular space] <-> Coniferol [periplasm]. Conyferyl alcohol transport via diffusion  extracellular to periplasm, no gene assigned.
- Fe-enterobactin [extracellular space] + H+ [periplasm] -> H+ [cytosol] + Fe-enterobactin [periplasm]. Fe-enterobactin transport via ton system (extracellular), encoded by WP_066588341.1 and WP_066588344.1 and WP_066592630.1 and WP_084251201.1.
- Guanine [extracellular space] <-> Guanine [periplasm]. Guanine transport via diffusion (extracellular to periplasm), encoded by WP_066592821.1.
- 4-Hydroxyphenylacetate [extracellular space] <-> 4-Hydroxyphenylacetate [periplasm]. 4-hydroxyphenylacetate transport via diffusion (extracellular to periplasm), encoded by WP_066585972.1.
- Isobutyrate [extracellular space] <-> Isobutyrate [periplasm]. Isobutyrate transport via diffusion (extracellular to periplasm), encoded by WP_066592821.1.
- Oxalate [extracellular space] <-> Oxalate [periplasm]. Oxalate:Formate antiporter (extracellular to periplasm), encoded by WP_066592821.1.
- Toluene [extracellular space] <-> Toluene [periplasm]. Toluene  outer membrane porin transport, encoded by WP_066592821.1.
- Vanillin [extracellular space] <-> Vanillin [periplasm]. Vanillin transport via diffusion  extracellular to periplasm, no gene assigned.
- Vanillate [extracellular space] <-> Vanillate [periplasm]. Vanillate transport via diffusion  extracellular to periplasm, no gene assigned.
- Novobiocin [extracellular space] <-> Novobiocin [periplasm]. Novobiocin transport via diffusion (extracellular to periplasm), spontaneous (no gene).
- H+ [periplasm] + Novobiocin [periplasm] -> H+ [cytosol] + Novobiocin [extracellular space]. Novobiocin transport via TolC system, encoded by (WP_066584527.1 and WP_066584530.1 and WP_066584798.1) or (WP_066584527.1 and WP_066584798.1 and WP_066586492.1).
- Rifampin [extracellular space] <-> Rifampin [periplasm]. Rifampin transport via diffusion (extracellular to periplasm), spontaneous (no gene).
- H+ [periplasm] + Rifampin [periplasm] -> H+ [cytosol] + Rifampin [extracellular space]. Rifampin transport via TolC system, encoded by (WP_066584527.1 and WP_066584530.1 and WP_066584798.1) or (WP_066584527.1 and WP_066584798.1 and WP_066586492.1).